# Tryptophan metabolism - Rhodococcus antarcticus
KEGG pathway rant00380
Organism: Rhodococcus antarcticus (Prokaryotes > Bacteria > Actinomycetota > Rhodococcus)
Derived from the reference map by orthology, which does not show that the pathway is active here.
Class: Metabolism > Amino acid metabolism

Reactions
  3-Hydroxy-L-kynurenine => 3-Hydroxyanthranilate. 3-Hydroxy-L-kynurenine + H2O <=> 3-Hydroxyanthranilate + L-Alanine (R02668, EC 3.7.1.3). Catalysed by kynureninase: kynU (RHODO2019_15365).
  3-Hydroxyanthranilate => Cinnavalininate. 2 3-Hydroxyanthranilate + 4 Oxygen <=> Cinnavalininate + 2 Superoxide + 2 Hydrogen peroxide + 2 H+ (R02670, EC 1.11.1.21). Catalysed by catalase-peroxidase: katG (RHODO2019_08705), katG (RHODO2019_15055).
  Indole-3-acetaldehyde => Indole-3-acetate. Indole-3-acetaldehyde + NAD+ + H2O <=> Indole-3-acetate + NADH + H+ (R02678, EC 1.2.1.3). Catalysed by aldehyde dehydrogenase (NAD+): RHODO2019_02855.
  (Indol-3-yl)acetamide => Indole-3-acetate. (Indol-3-yl)acetamide + H2O <=> Indole-3-acetate + Ammonia (R03096, EC 3.5.1.4). Catalysed by amidase: RHODO2019_05815, RHODO2019_05820, RHODO2019_07785, RHODO2019_13235.
  3-Indoleacetonitrile => (Indol-3-yl)acetamide. (Indol-3-yl)acetamide <=> 3-Indoleacetonitrile + H2O (R04020, EC 4.2.1.84). Catalysed by nitrile hydratase subunit alpha: RHODO2019_03045.
  L-Formylkynurenine => Formylanthranilate. L-Formylkynurenine + H2O <=> Formylanthranilate + L-Alanine (R03936, EC 3.7.1.3). Catalysed by kynureninase: kynU.
  L-Kynurenine => Anthranilate. L-Kynurenine + H2O <=> Anthranilate + L-Alanine (R00987, EC 3.7.1.3). Catalysed by kynureninase: kynU.
  2-Oxoadipate => Glutaryl-CoA. 2-Oxoadipate + CoA + NAD+ <=> Glutaryl-CoA + CO2 + NADH + H+ (R01933, EC 1.2.1.-). Catalysed by dihydrolipoyl dehydrogenase: lpdA (RHODO2019_10195).
  Glutaryl-CoA => Crotonoyl-CoA. Glutaryl-CoA + Electron-transferring flavoprotein <=> Crotonoyl-CoA + Reduced electron-transferring flavoprotein + CO2 (R02488, EC 1.3.8.6). Catalysed by glutaryl-CoA dehydrogenase: RHODO2019_06250, RHODO2019_06255, RHODO2019_00435.
  Crotonoyl-CoA => (S)-3-Hydroxybutanoyl-CoA. (S)-3-Hydroxybutanoyl-CoA <=> Crotonoyl-CoA + H2O (R03026, EC 4.2.1.17). Catalysed by enoyl-CoA hydratase: RHODO2019_02045; 3-hydroxyacyl-CoA dehydrogenase / enoyl-CoA hydratase / 3-hydroxybutyryl-CoA epimerase: RHODO2019_05760.
  (S)-3-Hydroxybutanoyl-CoA => Acetoacetyl-CoA. (S)-3-Hydroxybutanoyl-CoA + NAD+ <=> Acetoacetyl-CoA + NADH + H+ (R01975, EC 1.1.1.35). Catalysed by 3-hydroxyacyl-CoA dehydrogenase / enoyl-CoA hydratase / 3-hydroxybutyryl-CoA epimerase: RHODO2019_05760.
  Acetoacetyl-CoA => Acetyl-CoA. 2 Acetyl-CoA <=> CoA + Acetoacetyl-CoA (R00238, EC 2.3.1.9). Catalysed by acetyl-CoA C-acetyltransferase: RHODO2019_03970, RHODO2019_05765, RHODO2019_11600, RHODO2019_12890, RHODO2019_17765.
  5-Hydroxyindoleacetaldehyde => 5-Hydroxyindoleacetate. 5-Hydroxyindoleacetaldehyde + NAD+ + H2O <=> 5-Hydroxyindoleacetate + H+ + NADH (R04903, EC 1.2.1.3). Catalysed by aldehyde dehydrogenase (NAD+): RHODO2019_02855.
